Solute transport > carrier-mediated transport > CDF superfamily > CaCA family
Selaginella moellendorffii, MapMan bin assignment (PLAZA 5.0)

Identifier: 24.2.9.1
Parent bin: Solute transport > carrier-mediated transport > CDF superfamily
Child terms with annotated genes: Solute transport > carrier-mediated transport > CDF superfamily > CaCA family > cation antiporter (CAX) (1); Solute transport > carrier-mediated transport > CDF superfamily > CaCA family > cation:calcium cation exchanger (CCX) (3); Solute transport > carrier-mediated transport > CDF superfamily > CaCA family > magnesium cation:proton antiporter (MHX) (1); Solute transport > carrier-mediated transport > CDF superfamily > CaCA family > cation exchanger (NCL/EF-CAX) (5)

Solute transport > carrier-mediated transport > CDF superfamily > CaCA family > cation antiporter (CAX) (1):
- SMO353G0318

Solute transport > carrier-mediated transport > CDF superfamily > CaCA family > cation:calcium cation exchanger (CCX) (3):
SMO117G0189, SMO119G0232, SMO361G0368

Solute transport > carrier-mediated transport > CDF superfamily > CaCA family > magnesium cation:proton antiporter (MHX) (1):
- SMO351G0556

Solute transport > carrier-mediated transport > CDF superfamily > CaCA family > cation exchanger (NCL/EF-CAX) (5):
- SMO143G0240
- SMO201G0071
- SMO201G0094
- SMO337G0060
- SMO364G0649
